FAD biosynthesis in Andreesenia angusta

Class: Cofactor biosynthesis. Proteins placed by automatic annotation (unreviewed entries).

Sub-pathway: FAD from FMN
Step 1 of 1: FAD synthase (EC 2.7.7.2); riboflavin kinase (EC 2.7.1.26). Genes: ribF (EUAN_05910, A0A1S1V9K5)
  FMN + ATP + H(+) = FAD + diphosphate [RHEA:17237]
  riboflavin + ATP = FMN + ADP + H(+) [RHEA:14357]
